Organism: Candidatus Borrelia tachyglossi. Proteins placed by automatic annotation (unreviewed entries).

Other members. Genes: mvk (CR532_03590, A0A2S1LXL1)

Pathway: isopentenyl diphosphate biosynthesis via mevalonate pathway (isoprenoid biosynthesis) in Candidatus Borrelia tachyglossi.
